L-methionine biosynthesis via de novo pathway in Puniceispirillum marinum (SeqCode)

Class: Amino-acid biosynthesis. Proteins placed by automatic annotation (unreviewed entries).

Sub-pathway: L-homocysteine from O-succinyl-L-homoserine
Step 1 of 1. Genes: metZ (SAR116_1552, D5BU48)
  O-succinyl-L-homoserine + hydrogen sulfide = L-homocysteine + succinate [RHEA:27826]

Sub-pathway: L-homoserine from L-aspartate
Step 1 of 3: aspartate kinase (EC 2.7.2.4). Genes: SAR116_1927 (D5BMX7)
  L-aspartate + ATP = 4-phospho-L-aspartate + ADP [RHEA:23776]
Step 2 of 3: aspartate-semialdehyde dehydrogenase (EC 1.2.1.11). Genes: asd (SAR116_1824, D5BMM4)
  L-aspartate 4-semialdehyde + phosphate + NADP(+) = 4-phospho-L-aspartate + NADPH + H(+) [RHEA:24284]

Sub-pathway: O-acetyl-L-homoserine from L-homoserine
Step 1 of 1: homoserine O-acetyltransferase (EC 2.3.1.31). Genes: metAA (SAR116_1336, D5BTI2)
  L-homoserine + acetyl-CoA = O-acetyl-L-homoserine + CoA [RHEA:13701]

Not placed at a step:
Other members. Genes: SAR116_0486 (D5BR15)
